A KEGG organism pathway
Organism: Kovacikia minuta (Prokaryotes > Bacteria > Cyanobacteriota > Kovacikia)
Derived from the reference map by orthology, which does not show that the pathway is active here.

Reaction sequence 1
Step 1: L-Serine => O-Acetyl-L-serine. L-Serine + Acetyl-CoA <=> O-Acetyl-L-serine + CoA (R00586, EC 2.3.1.30). Catalysed by serine O-acetyltransferase: K9N68_05045, cysE (K9N68_10705).
Step 2: O-Acetyl-L-serine + Hydrogen sulfide => L-Cysteine. O-Acetyl-L-serine + Hydrogen sulfide <=> L-Cysteine + Acetate (R00897, EC 2.5.1.47). Catalysed by cysteine synthase: cysK (K9N68_00190), K9N68_21490, cysK (K9N68_34460).

Reaction sequence 2 (genes listed for only part of it)
Step 1: Sulfate <=> Adenylyl sulfate. ATP + Sulfate <=> Diphosphate + Adenylyl sulfate (R00529, EC 2.7.7.4). Catalysed by sulfate adenylyltransferase: sat (K9N68_25850).
Step 2: Adenylyl sulfate => 3'-Phosphoadenylyl sulfate. ATP + Adenylyl sulfate <=> ADP + 3'-Phosphoadenylyl sulfate (R00509, EC 2.7.1.25). Catalysed by adenylylsulfate kinase: cysC (K9N68_17940).
Step 3: 3'-Phosphoadenylyl sulfate => Sulfite. Thioredoxin + 3'-Phosphoadenylyl sulfate <=> Thioredoxin disulfide + Sulfite + Adenosine 3',5'-bisphosphate (R02021, EC 1.8.4.8). Catalysed by phosphoadenosine phosphosulfate reductase: cysH (K9N68_14270), K9N68_38300.
Step 4: Sulfite <=> Hydrogen sulfide. Reaction R00858 or R00859. No gene is listed for this step.

Further reactions
  Sulfate <=> Adenylyl sulfate. ADP + Sulfate <=> Orthophosphate + Adenylyl sulfate (R00530, EC 2.7.7.5). Catalysed by sulfate adenylyltransferase (ADP) / ATP adenylyltransferase: K9N68_01540.
  3'-Phosphoadenylyl sulfate => Adenylyl sulfate. 3'-Phosphoadenylyl sulfate + H2O <=> Adenylyl sulfate + Orthophosphate (R00508, EC 3.1.3.7). Catalysed by 3'(2'), 5'-bisphosphate nucleotidase: K9N68_33045.
  Hydrogen sulfide => Polysulfide. n Hydrogen sulfide + n Quinone <=> Polysulfide + n Hydroquinone (R10152, EC 1.8.5.4). Catalysed by sulfide:quinone oxidoreductase: K9N68_36360.
  Thiosulfate => Sulfite. Thiosulfate + Cyanide ion <=> Sulfite + Thiocyanate (R01931, EC 2.8.1.1). Catalysed by thiosulfate/3-mercaptopyruvate sulfurtransferase: K9N68_10880, K9N68_34755.
  L-Homoserine => O-Succinyl-L-homoserine. Succinyl-CoA + L-Homoserine <=> CoA + O-Succinyl-L-homoserine (R01777, EC 2.3.1.46). Catalysed by homoserine O-acetyltransferase/O-succinyltransferase: metX (K9N68_34560).
  Alkanesulfonate => Sulfite. Alkanesulfonate + Reduced FMN + Oxygen <=> Aldehyde + FMN + Sulfite + H2O (R07210, EC 1.14.14.5). Catalysed by FMN reductase: ssuE (K9N68_37845); alkanesulfonate monooxygenase: ssuD (K9N68_34545).
  Methanesulfonic acid => Sulfite. Methanesulfonic acid + Reduced FMN + Oxygen <=> FMN + Sulfite + H2O + Formaldehyde (R10206, EC 1.14.14.34, 1.14.14.5). Catalysed by FMN reductase: ssuE; alkanesulfonate monooxygenase: ssuD.

Other genes on the map
  K9N68_30735: sulfate ABC transporter substrate-binding protein [K23163]
  K9N68_34775: sulfate ABC transporter substrate-binding protein [K23163]
  cysW (K9N68_34765): sulfate ABC transporter permease subunit CysW [K02047]
  K9N68_09135: TOBE-like domain-containing protein [K02045; EC 7.3.2.3]
  K9N68_34735: TOBE-like domain-containing protein [K02045; EC 7.3.2.3]
  K9N68_37830: ABC transporter substrate-binding protein [K15553]

This pathway is Sulfur metabolism - Kovacikia minuta.
KEGG pathway kov00920
Class: Metabolism > Energy metabolism

Sulfur is an essential element for life and the metabolism of organic sulfur compounds plays an important role in the global sulfur cycle. Sulfur occurs in various oxidation states ranging from +6 in sulfate to -2 in sulfide (H2S). Sulfate reduction can occur in both an energy consuming assimilatory pathway and an energy producing dissimilatory pathway. The assimilatory pathway, which is found in a wide range of organisms, produces reduced sulfur compounds for the biosynthesis of S-containing amino acids and does not lead to direct excretion of sulfide. In the dissimilatory pathway, which is restricted to obligatory anaerobic bacterial and archaeal lineages, sulfate (or sulfur) is the terminal electron acceptor of the respiratory chain producing large quantities of inorganic sulfide. Both pathways start from the activation of sulfate by reaction with ATP to form adenylyl sulfate (APS). In the assimilatory pathway APS is converted to 3'-phosphoadenylyl sulfate (PAPS) and then reduced to sulfite, and sulfite is further reduced to sulfide by the assimilatory sulfite reductase. In the dissimilatory pathway APS is directly reduced to sulfite, and sulfite is further reduced to sulfide by the dissimilatory sulfite reductase. The capacity for oxidation of sulfur is quite widespread among bacteria and archaea, comprising phototrophs and chemolithoautotrophs. The SOX (sulfur-oxidation) system is a well-known sulfur oxidation pathway and is found in both photosynthetic and non-photosynthetic sulfur-oxidizing bacteria. Green sulfur bacteria and purple sulfur bacteria carry out anoxygenic photosynthesis with reduced sulfur compounds such as sulfide and elemental sulfur, as well as thiosulfate (in some species with the SOX system), as the electron donor for photoautotrophic growth. In some chemolithoautotrophic sulfur oxidizers (such as Thiobacillus denitrificans), it has been suggested that dissimilatory sulfur reduction enzymes operate in the reverse direction, forming a sulfur oxidation pathway from sulfite to APS and then to sulfate.

Modules complete in this genome
  Cysteine biosynthesis, serine => cysteine (M00021)
